AGORA2 Lachnospiraceae nov ERR1204066: Butanoate metabolism
Organism: Lachnospiraceae nov ERR1204066
4 reactions and 4 genes.
Reactions are grouped by the subsystem they have in other AGORA2 strains.

1. acyl-CoA dehydrogenase (butanoyl-CoA), EC 1.3.8.1
   crotonoyl-CoA(4-) + proton + Nicotinamide adenine dinucleotide - reduced ⇌ Butanoyl-CoA + Nicotinamide adenine dinucleotide  (cytoplasm)
   Genes: ERR1204066.contigs.RAST.CDS.2572
   MetaNetX MNXR410

2. Phosphate butyryltransferase (EC 2.3.1.19)
   Butanoyl-CoA + hydrogenphosphate ⇌ Butanoyl phosphate + Coenzyme A  (cytoplasm)
   Genes: ERR1204066.contigs.RAST.CDS.2582
   MetaNetX MNXR5821

3. Butyrate kinase, reversible, EC 2.7.2.7
   ATP + Butyrate ⇌ ADP + Butanoyl phosphate  (cytoplasm)
   Genes: ERR1204066.contigs.RAST.CDS.2581
   MetaNetX MNXR6040

4. acetoacetyl-CoA reductase reversible
   Acetoacetyl-CoA + proton + Nicotinamide adenine dinucleotide phosphate - reduced → (S)-3-hydroxybutanoyl-CoA(4-) + Nicotinamide adenine dinucleotide phosphate  (cytoplasm)
   Genes: ERR1204066.contigs.RAST.CDS.2571

Genes: ERR1204066.contigs.RAST.CDS.2572, ERR1204066.contigs.RAST.CDS.2581, ERR1204066.contigs.RAST.CDS.2582, ERR1204066.contigs.RAST.CDS.2571